Organism: Microvirga vignae. Proteins placed by automatic annotation (unreviewed entries).

Sub-pathway: GDP-L-fucose from GDP-alpha-D-mannose
Step 2 of 2: GDP-L-fucose synthase (EC 1.1.1.271). Genes: fcl (AA309_30300, A0A0H1R352)
  GDP-beta-L-fucose + NADP(+) = GDP-4-dehydro-alpha-D-rhamnose + NADPH + H(+) [RHEA:18885]

Pathway: GDP-L-fucose biosynthesis via de novo pathway (nucleotide-sugar biosynthesis) in Microvirga vignae.
